Pathway: Integrated stress response (ISR) signaling pathway - Streptomyces antimycoticus
KEGG pathway sant04156
Organism: Streptomyces antimycoticus (Prokaryotes > Bacteria > Actinomycetota > Streptomyces)
Projected from a reference pathway through KEGG orthologs, so not all of it need apply to this organism.
Only part of this genome's gene assignments is listed here.
Class: Cellular Processes > Cell growth and death

## Genes
* dnaK (QR300_04980): molecular chaperone DnaK [K04043]
* dnaK (QR300_20900): molecular chaperone DnaK [K04043]
* dnaK (QR300_35530): molecular chaperone DnaK [K04043]
* groL (QR300_18600): chaperonin GroEL [K04077; EC 5.6.1.7]
* groL (QR300_24200): chaperonin GroEL [K04077; EC 5.6.1.7]
* htpG (QR300_40020): molecular chaperone HtpG [K04079]
